Integrated stress response (ISR) signaling pathway - Petromyzon marinus (sea lamprey)
KEGG pathway pmrn04156
Organism: Petromyzon marinus (sea lamprey) (Eukaryotes > Animals > other Vertebrates > Jawless fishes)
Genes are placed on KEGG's reference pathway by orthology. The organism may not use every step.
Class: Cellular Processes > Cell growth and death

Genes:
* EIF2S1 (116939368): eukaryotic translation initiation factor 2 subunit 1 [K03237]
* 116945781: eukaryotic translation initiation factor 2 subunit 1-like [K03237]
* EIF2S2 (116952019): translation initiation factor 2 subunit 2 [K03238]
* EIF2B1 (116940807): translation initiation factor eIF-2B subunit alpha [K03239]
* EIF2B5 (116938366): translation initiation factor eIF-2B subunit epsilon [K03240]
* EIF2B3 (116948857): translation initiation factor eIF-2B subunit gamma [K03241]
* 116952939: translation initiation factor 2 subunit 3 [K03242]
* EIF2B4 (116945101): translation initiation factor eIF-2B subunit delta [K03680]
* EIF2B2 (116937581): translation initiation factor eIF-2B subunit beta [K03754]
* HSPA9 (116940560): stress-70 protein, mitochondrial [K04043]
* HSPD1 (116943987): LOW QUALITY PROTEIN: 60 kDa heat shock protein, mitochondrial [K04077; EC 5.6.1.7]
* 116943988: 60 kDa heat shock protein, mitochondrial-like [K04077; EC 5.6.1.7]
* 116939777: heat shock protein HSP 90-beta isoform X1 [K04079]
* 116947664: heat shock protein HSP 90-alpha-like [K04079]
* 116951465: cyclic AMP-dependent transcription factor ATF-4 [K04374]
* 116956968: uncharacterized protein LOC116956968 [K04722]
* PPP1CC (116939175): serine/threonine-protein phosphatase PP1-gamma catalytic subunit isoform X1 [K06269; EC 3.1.3.16]
* 116939394: serine/threonine-protein phosphatase PP1-beta catalytic subunit [K06269; EC 3.1.3.16]
* 116943378: serine/threonine-protein phosphatase PP1-beta catalytic subunit-like [K06269; EC 3.1.3.16]
* 116948470: serine/threonine-protein phosphatase PP1-beta catalytic subunit-like [K06269; EC 3.1.3.16]
* MTOR (116937995): serine/threonine-protein kinase mTOR [K07203; EC 2.7.11.1]
* RPTOR (116956562): regulatory-associated protein of mTOR isoform X1 [K07204]
* CHAC2 (116947377): glutathione-specific gamma-glutamylcyclotransferase 2 [K07232; EC 4.3.2.7]
* MLST8 (116946184): target of rapamycin complex subunit LST8 [K08266]
* 116938086: gamma-aminobutyric acid receptor-associated protein-like 2 [K08341]
* GABARAPL2 (116945934): gamma-aminobutyric acid receptor-associated protein-like 2 isoform X1 [K08341]
* 116957106: gamma-aminobutyric acid receptor-associated protein-like 2 [K08341]
* GABARAP (116958275): gamma-aminobutyric acid receptor-associated protein [K08341]
* LONP1 (116953619): lon protease homolog, mitochondrial [K08675; EC 3.4.21.53]
* EIF2AK3 (116940536): eukaryotic translation initiation factor 2-alpha kinase 3 isoform X1 [K08860; EC 2.7.11.1]
* HSPA5 (116955458): endoplasmic reticulum chaperone BiP [K09490; EC 5.6.1.10]
* TELO2 (116945864): telomere length regulation protein [K11137]
* AKT1S1 (116939856): proline-rich AKT1 substrate 1 [K16184]
* EIF2AK1 (116944198): eukaryotic translation initiation factor 2-alpha kinase 1 [K16194; EC 2.7.11.1]
* EIF2AK4 (116943145): eIF-2-alpha kinase GCN2 isoform X1 [K16196; EC 2.7.11.1]
* 116938549: growth factor receptor-bound protein 14-like isoform X1 [K20064]
* 116948726: growth factor receptor-bound protein 14-like isoform X1 [K20064]
* DEPTOR (116957593): DEP domain-containing mTOR-interacting protein isoform X1 [K20402]
* TTI1 (116955987): TELO2-interacting protein 1 [K20403]
* CHCHD2 (116938344): coiled-coil-helix-coiled-coil-helix domain-containing protein 2 [K22758]
* 116939277: coiled-coil-helix-coiled-coil-helix domain-containing protein 2 [K22758]
* OMA1 (116942946): metalloendopeptidase OMA1, mitochondrial [K23010; EC 3.4.24.-]
